Chromatin organisation > histone modifications > histone ubiquitination > PRC1 histone mono-ubiquitination complex > modification writer protein components > RING1-type modification writer component
Arabidopsis thaliana, MapMan bin assignment (Mercator4 X4, Ensembl Plants 39)

Identifier: 12.3.5.1.1.2
Parent bin: Chromatin organisation > histone modifications > histone ubiquitination > PRC1 histone mono-ubiquitination complex > modification writer protein components

Genes assigned to this bin (2):
- RING1A (RING 1A)
- RING1B (RING 1B)
